FMN biosynthesis in Hanamia caeni

Class: Cofactor biosynthesis. Proteins placed by automatic annotation (unreviewed entries).

Sub-pathway: FMN from riboflavin (ATP route)
Step 1 of 1: riboflavin kinase (EC 2.7.1.26); FAD synthase (EC 2.7.7.2). Genes: EFY79_09785 (A0A3M9NFP5)
  riboflavin + ATP = FMN + ADP + H(+) [RHEA:14357]
  FMN + ATP + H(+) = FAD + diphosphate [RHEA:17237]
